Regulon: SapurV1A.2778s0010 targets
Species: Salix purpurea
Database: PlantRegMap
Method: promoter motif matches that lie in conserved elements or pass the FunTFBS conservation filter

Targets with a functional binding site (FunTFBS) (106):
SapurV1A.0010s0820, SapurV1A.0921s0110, SapurV1A.0001s2590, SapurV1A.0968s0020, SapurV1A.1571s0080, SapurV1A.0499s0150, SapurV1A.0803s0040, SapurV1A.2080s0020, SapurV1A.0035s0090, SapurV1A.0093s0650, SapurV1A.0339s0150, SapurV1A.1249s0090, SapurV1A.0166s0380, SapurV1A.2407s0010, SapurV1A.0285s0230, SapurV1A.0501s0060, SapurV1A.0427s0080, SapurV1A.1243s0060, SapurV1A.0415s0220, SapurV1A.0098s0100, SapurV1A.0957s0140, SapurV1A.3584s0010, SapurV1A.2600s0030, SapurV1A.0878s0120, SapurV1A.0801s0140,
SapurV1A.0608s0090, SapurV1A.0292s0060, SapurV1A.0096s0080, SapurV1A.0767s0040, SapurV1A.0235s0110, SapurV1A.0607s0220, SapurV1A.0024s0790, SapurV1A.1342s0120, SapurV1A.0006s0260, SapurV1A.0487s0170, SapurV1A.0896s0090, SapurV1A.1152s0030, SapurV1A.0722s0090, SapurV1A.0177s0230, SapurV1A.0346s0070, SapurV1A.0057s0300, SapurV1A.1568s0020, SapurV1A.0083s0060, SapurV1A.0052s0080, SapurV1A.0027s0760, SapurV1A.0141s0020, SapurV1A.2555s0020, SapurV1A.1444s0040, SapurV1A.0029s0260, SapurV1A.0047s0260,
SapurV1A.0907s0060, SapurV1A.1412s0070, SapurV1A.2967s0040, SapurV1A.3598s0010, SapurV1A.0878s0130, SapurV1A.0846s0210, SapurV1A.1633s0030, SapurV1A.1349s0050, SapurV1A.0356s0260, SapurV1A.0623s0060, SapurV1A.2108s0020, SapurV1A.0177s0360, SapurV1A.2600s0010, SapurV1A.0330s0010, SapurV1A.0541s0050, SapurV1A.0011s0800, SapurV1A.0361s0170, SapurV1A.0271s0180, SapurV1A.0020s0050, SapurV1A.0227s0270, SapurV1A.0248s0320, SapurV1A.0317s0110, SapurV1A.0174s0250, SapurV1A.0066s0120, SapurV1A.0017s0710,
SapurV1A.1125s0040, SapurV1A.2815s0020, SapurV1A.0507s0020, SapurV1A.0054s0270, SapurV1A.0029s0180, SapurV1A.2062s0030, SapurV1A.0113s0080, SapurV1A.0233s0340, SapurV1A.1617s0060, SapurV1A.0011s0050, SapurV1A.2376s0020, SapurV1A.1368s0040, SapurV1A.1936s0010, SapurV1A.0711s0110, SapurV1A.0004s1300, SapurV1A.0878s0100, SapurV1A.1310s0060, SapurV1A.0057s0660, SapurV1A.0332s0260, SapurV1A.0058s0270, SapurV1A.0200s0260, SapurV1A.0174s0240, SapurV1A.1060s0060, SapurV1A.0117s0490, SapurV1A.0837s0040,
SapurV1A.0418s0010, SapurV1A.2443s0020, SapurV1A.0203s0040, SapurV1A.0554s0060, SapurV1A.0061s0410, SapurV1A.0054s0330

Targets with a motif in a conserved element (210):
SapurV1A.0060s0520, SapurV1A.0984s0050, SapurV1A.0378s0220, SapurV1A.0166s0340, SapurV1A.2162s0020, SapurV1A.0241s0130, SapurV1A.0215s0280, SapurV1A.3604s0020, SapurV1A.3590s0010, SapurV1A.0045s0730, SapurV1A.0033s0010, SapurV1A.1722s0010, SapurV1A.0101s0330, SapurV1A.0504s0010, SapurV1A.0925s0060, SapurV1A.0863s0070, SapurV1A.3907s0010, SapurV1A.0010s0590, SapurV1A.2969s0010, SapurV1A.0733s0020, SapurV1A.1725s0030, SapurV1A.2332s0010, SapurV1A.0230s0100, SapurV1A.1302s0010, SapurV1A.0216s0030,
SapurV1A.2581s0030, SapurV1A.0482s0070, SapurV1A.0007s0350, SapurV1A.0852s0040, SapurV1A.2916s0010, SapurV1A.0242s0170, SapurV1A.3295s0010, SapurV1A.0216s0370, SapurV1A.1579s0050, SapurV1A.0017s0330, SapurV1A.0102s0100, SapurV1A.0094s0240, SapurV1A.0028s0630, SapurV1A.2122s0030, SapurV1A.0158s0360, SapurV1A.0329s0150, SapurV1A.0033s0510, SapurV1A.0085s0580, SapurV1A.0166s0470, SapurV1A.2746s0020, SapurV1A.1463s0030, SapurV1A.0650s0030, SapurV1A.1879s0010, SapurV1A.0381s0180, SapurV1A.0829s0130,
SapurV1A.0450s0240, SapurV1A.1249s0080, SapurV1A.0289s0270, SapurV1A.0884s0020, SapurV1A.0637s0140, SapurV1A.0007s0080, SapurV1A.0006s0850, SapurV1A.0195s0240, SapurV1A.0661s0150, SapurV1A.0135s0330, SapurV1A.1220s0070, SapurV1A.0073s0440, SapurV1A.0499s0200, SapurV1A.0668s0180, SapurV1A.0040s0170, SapurV1A.0130s0320, SapurV1A.0030s0250, SapurV1A.0218s0370, SapurV1A.0096s0310, SapurV1A.0178s0150, SapurV1A.0001s1610, SapurV1A.0836s0010, SapurV1A.0338s0160, SapurV1A.0077s0390, SapurV1A.0043s0600,
SapurV1A.0810s0190, SapurV1A.0013s0240, SapurV1A.0450s0190, SapurV1A.0120s0270, SapurV1A.1112s0040, SapurV1A.0936s0020, SapurV1A.0050s0200, SapurV1A.0119s0040, SapurV1A.0429s0180, SapurV1A.1122s0080, SapurV1A.0766s0150, SapurV1A.1382s0050, SapurV1A.0557s0280, SapurV1A.0450s0250, SapurV1A.1097s0040, SapurV1A.0131s0350, SapurV1A.0003s0870, SapurV1A.0673s0140, SapurV1A.0196s0400, SapurV1A.0071s0440, SapurV1A.0269s0130, SapurV1A.0361s0040, SapurV1A.0230s0070, SapurV1A.0018s0200, SapurV1A.1662s0010,
SapurV1A.0923s0070, SapurV1A.4018s0010, SapurV1A.1217s0020, SapurV1A.0033s0160, SapurV1A.0402s0140, SapurV1A.1352s0020, SapurV1A.0495s0050, SapurV1A.0650s0090, SapurV1A.0533s0320, SapurV1A.0069s0020, SapurV1A.0090s0790, SapurV1A.0133s0170, SapurV1A.0319s0110, SapurV1A.0106s0190, SapurV1A.0106s0200, SapurV1A.0641s0050, SapurV1A.2197s0050, SapurV1A.0198s0080, SapurV1A.0236s0060, SapurV1A.0133s0230, SapurV1A.0394s0140, SapurV1A.0076s0380, SapurV1A.2317s0030, SapurV1A.1310s0080, SapurV1A.0232s0010,
SapurV1A.1927s0020, SapurV1A.3804s0010, SapurV1A.1169s0030, SapurV1A.0139s0520, SapurV1A.0386s0260, SapurV1A.0534s0120, SapurV1A.0890s0080, SapurV1A.0036s0940, SapurV1A.1112s0050, SapurV1A.0452s0180, SapurV1A.0202s0300, SapurV1A.0052s0100, SapurV1A.0112s0200, SapurV1A.1085s0050, SapurV1A.0051s0270, SapurV1A.0131s0360, SapurV1A.0072s0230, SapurV1A.0019s1020, SapurV1A.0817s0090, SapurV1A.1518s0060, SapurV1A.0081s0020, SapurV1A.0007s0940, SapurV1A.0246s0090, SapurV1A.0200s0050, SapurV1A.0957s0060,
SapurV1A.0016s0770, SapurV1A.0205s0180, SapurV1A.0480s0090, SapurV1A.0114s0410, SapurV1A.0010s0600, SapurV1A.0368s0330, SapurV1A.0663s0040, SapurV1A.1313s0110, SapurV1A.0676s0060, SapurV1A.0117s0310, SapurV1A.0128s0390, SapurV1A.0060s0700, SapurV1A.0045s0250, SapurV1A.0264s0330, SapurV1A.0492s0160, SapurV1A.0376s0120, SapurV1A.1538s0020, SapurV1A.0195s0010, SapurV1A.0984s0140, SapurV1A.3018s0010, SapurV1A.0176s0310, SapurV1A.0352s0190, SapurV1A.0016s0900, SapurV1A.0077s0130, SapurV1A.0153s0570,
SapurV1A.0175s0060, SapurV1A.0126s0390, SapurV1A.0091s0110, SapurV1A.0815s0050, SapurV1A.4146s0010, SapurV1A.0515s0060, SapurV1A.0007s0810, SapurV1A.0033s0170, SapurV1A.3846s0010, SapurV1A.0201s0240, SapurV1A.0013s0450, SapurV1A.0521s0140, SapurV1A.0073s0220, SapurV1A.0525s0250, SapurV1A.0199s0090, SapurV1A.0319s0120, SapurV1A.0040s0210, SapurV1A.0400s0260, SapurV1A.0240s0020, SapurV1A.0308s0140, SapurV1A.0270s0190, SapurV1A.2096s0040, SapurV1A.0090s0470, SapurV1A.0022s0640, SapurV1A.0061s0440,
SapurV1A.0031s0110, SapurV1A.0869s0050, SapurV1A.0268s0230, SapurV1A.0669s0100, SapurV1A.1781s0030, SapurV1A.0126s0140, SapurV1A.0258s0280, SapurV1A.0379s0330, SapurV1A.0389s0020, SapurV1A.1463s0020
